Heparan sulfate degradation in Haemonchus contortus
Subsystem of Haecon_GEMv08 (haecon-GEM), a genome-scale metabolic model of Haemonchus contortus. It holds 11 reactions and 7 genes.

reaction | equation | compartment | EC | gene rule | PMID
MAR07235 | H2O + heparan sulfate, degradation product 9 => glucuronate + heparan sulfate, degradation product 10 | lysosome | - | V3C99_003803 or V3C99_008267 | -
MAR07236 | H2O + heparan sulfate, degradation product 10 => H+ + heparan sulfate, degradation product 11 + sulfate | lysosome | - | - | -
MAR07237 | H2O + heparan sulfate, degradation product 11 => H+ + sulfate + heparan sulfate, degradation product 12 | lysosome | - | V3C99_006464 | -
MAR07243 | H2O + heparan sulfate, degradation product 17 => H+ + heparan sulfate, degradation product 18 + sulfate | lysosome | - | - | -
MAR07249 | H2O + heparan sulfate, degradation product 23 => H+ + heparan sulfate, degradation product 24 + sulfate | lysosome | - | - | -
MAR07251 | 3 H2O + heparan sulfate, degradation product 25 => D-xylose + 2 galactose + glucuronate | lysosome | - | - | -
MAR07571 | H2O + hyaluronate => glucuronate + hyaluronan degradation product 1 | lysosome | - | V3C99_003803 or V3C99_008267 | -
MAR07572 | H2O + hyaluronan degradation product 1 => hyaluronan biosynthesis, precursor 1 + N-acetylglucosamine | lysosome | - | V3C99_002335 or V3C99_014236 or V3C99_014237 or V3C99_016309 | -
MAR07573 | 2 H2O + hyaluronan biosynthesis, precursor 1 => glucuronate + N-acetylglucosamine | lysosome | - | V3C99_003803 | -
MAR07226 | H2O + heparan sulfate, free chain => H+ + sulfate + heparan sulfate, degradation product 1 | lysosome | - | V3C99_006464 | -
MAR07231 | H2O + heparan sulfate, degradation product 5 => H+ + sulfate + heparan sulfate, degradation product 6 | lysosome | - | V3C99_006464 | -